Organism: Rhodococcoides kyotonense. Proteins placed by automatic annotation (unreviewed entries).

Sub-pathway: (S)-tetrahydrodipicolinate from L-aspartate
Step 1 of 4: aspartate kinase (EC 2.7.2.4). Genes: A3K89_21845 (A0A177YEK6), SAMN05421642_103114 (A0A239F508)
  L-aspartate + ATP = 4-phospho-L-aspartate + ADP [RHEA:23776]
Step 2 of 4: aspartate-semialdehyde dehydrogenase (EC 1.2.1.11). Genes: asd (A3K89_21840, A0A177YEG4), asd (SAMN05421642_103113, A0A239F4Q9)
  L-aspartate 4-semialdehyde + phosphate + NADP(+) = 4-phospho-L-aspartate + NADPH + H(+) [RHEA:24284]
Step 3 of 4: 4-hydroxy-tetrahydrodipicolinate synthase (EC 4.3.3.7). Genes: dapA (A3K89_13065, A0A177Y713), dapA (A3K89_08625, A0A177YBE8), dapA (SAMN05421642_101350, A0A239D286), dapA (SAMN05421642_105345, A0A239HMJ5), dapA (SAMN05421642_11898, A0A239MKM2)
  L-aspartate 4-semialdehyde + pyruvate = (2S,4S)-4-hydroxy-2,3,4,5-tetrahydrodipicolinate + H2O + H(+) [RHEA:34171]
Step 4 of 4: 4-hydroxy-tetrahydrodipicolinate reductase (EC 1.17.1.8). Genes: dapB (SAMN05421642_101358, A0A239D4Q8)
  (S)-2,3,4,5-tetrahydrodipicolinate + NAD(+) + H2O = (2S,4S)-4-hydroxy-2,3,4,5-tetrahydrodipicolinate + NADH + H(+) [RHEA:35323]
  (S)-2,3,4,5-tetrahydrodipicolinate + NADP(+) + H2O = (2S,4S)-4-hydroxy-2,3,4,5-tetrahydrodipicolinate + NADPH + H(+) [RHEA:35331]
Step 4 of 4: 4-hydroxy-tetrahydrodipicolinate reductase (EC 1.17.1.8). Genes: dapB (A3K89_08590, A0A177YBD2)
  (S)-2,3,4,5-tetrahydrodipicolinate + NADP(+) + H2O = (2S,4S)-4-hydroxy-2,3,4,5-tetrahydrodipicolinate + NADPH + H(+) [RHEA:35331]
  (S)-2,3,4,5-tetrahydrodipicolinate + NAD(+) + H2O = (2S,4S)-4-hydroxy-2,3,4,5-tetrahydrodipicolinate + NADH + H(+) [RHEA:35323]

Sub-pathway: LL-2,6-diaminopimelate from (S)-tetrahydrodipicolinate (succinylase route)
Step 1 of 3: 2,3,4,5-tetrahydropyridine-2,6-dicarboxylate N-succinyltransferase (EC 2.3.1.117). Genes: dapD (A3K89_06770, A0A177YAG1), dapD (SAMN05421642_106232, A0A239I5R2)
  (S)-2,3,4,5-tetrahydrodipicolinate + succinyl-CoA + H2O = (S)-2-succinylamino-6-oxoheptanedioate + CoA [RHEA:17325]
Step 3 of 3: succinyl-diaminopimelate desuccinylase (EC 3.5.1.18). Genes: A3K89_20075 (A0A177YJ18), SAMN05421642_105261 (A0A239HGP5)
  N-succinyl-(2S,6S)-2,6-diaminopimelate + H2O = (2S,6S)-2,6-diaminopimelate + succinate [RHEA:22608]

Sub-pathway: DL-2,6-diaminopimelate from LL-2,6-diaminopimelate
Step 1 of 1: diaminopimelate epimerase (EC 5.1.1.7). Genes: dapF (A3K89_08775, A0A177YBE5), dapF (SAMN05421642_101320, A0A239D167)
  (2S,6S)-2,6-diaminopimelate = meso-2,6-diaminopimelate [RHEA:15393]

Sub-pathway: L-lysine from DL-2,6-diaminopimelate
Step 1 of 1: diaminopimelate decarboxylase (EC 4.1.1.20). Genes: lysA (A3K89_24860, A0A177Y9D3), lysA (SAMN05421642_10625, A0A239HW69)
  meso-2,6-diaminopimelate + H(+) = L-lysine + CO2 [RHEA:15101]

Pathway: L-lysine biosynthesis via DAP pathway (amino-acid biosynthesis) in Rhodococcoides kyotonense.
